Lipoprotein biosynthesis (signal peptide cleavage) in Hydrogenophaga aromaticivorans

Class: Protein modification. Proteins placed by automatic annotation (unreviewed entries).

Other members. Genes: lspA (F3K02_13465, A0A7Y8GWQ8)
